Coenzyme A biosynthesis in Planococcus salinus

Class: Cofactor biosynthesis. Proteins placed by automatic annotation (unreviewed entries).

Sub-pathway: CoA from (R)-pantothenate
Step 1 of 5: pantothenate kinase (EC 2.7.1.33). Genes: coaX (EEX84_15135, A0A3M8P3T7)
  (R)-pantothenate + ATP = (R)-4'-phosphopantothenate + ADP + H(+) [RHEA:16373]
Step 3 of 5: phosphopantothenoylcysteine decarboxylase (EC 4.1.1.36); phosphopantothenate--cysteine ligase (CTP) (EC 6.3.2.5). Genes: coaBC (EEX84_04290, A0A3M8PBQ6)
  N-[(R)-4-phosphopantothenoyl]-L-cysteine + H(+) = (R)-4'-phosphopantetheine + CO2 [RHEA:16793]
  (R)-4'-phosphopantothenate + L-cysteine + CTP = N-[(R)-4-phosphopantothenoyl]-L-cysteine + CMP + diphosphate + H(+) [RHEA:19397]
Step 4 of 5: pantetheine-phosphate adenylyltransferase (EC 2.7.7.3). Genes: coaD (EEX84_04530, A0A3M8PBX6)
  (R)-4'-phosphopantetheine + ATP + H(+) = 3'-dephospho-CoA + diphosphate [RHEA:19801]
Step 5 of 5: dephospho-CoA kinase (EC 2.7.1.24). Genes: coaE (EEX84_00470, A0A3M8PCJ5)
  3'-dephospho-CoA + ATP = ADP + CoA + H(+) [RHEA:18245]
